Organism: Cryobacterium arcticum. Proteins placed by automatic annotation (unreviewed entries).

Member: ribonucleoside-diphosphate reductase (EC 1.17.4.1). Genes: PA27867_0363 (A0A1B1BFK0), PA27867_0362 (A0A1B1BFS6), nrdF (CTB96_09645, A0A317ZRN1), CTB96_09650 (A0A317ZX44)
  a 2'-deoxyribonucleoside 5'-diphosphate + [thioredoxin]-disulfide + H2O = a ribonucleoside 5'-diphosphate + [thioredoxin]-dithiol [RHEA:23252]

Pathway: DNA replication (genetic information processing) in Cryobacterium arcticum.
